# Chlorocyclohexane and chlorobenzene degradation - Geodermatophilus sp. DSM 44513
KEGG pathway geod00361
Organism: Geodermatophilus sp. DSM 44513
Genes are placed on KEGG's reference pathway by orthology. The organism may not use every step.
Only part of this genome's gene assignments is listed here.
Class: Metabolism > Xenobiotics biodegradation and metabolism

[Reactions]
  2-Chloromaleylacetate => 2-Maleylacetate. 2-Chloromaleylacetate + NADH <=> 2-Maleylacetate + NAD+ + Cl- (R05355, EC 1.3.1.32). Catalysed by maleylacetate reductase: RTG05_07335.
  2,5-Dichloro-4-oxohex-2-enedioate => 2-Chloro-3-oxoadipate. 2,5-Dichloro-4-oxohex-2-enedioate + 2 NADH + 2 H+ <=> 2-Chloro-3-oxoadipate + Hydrochloric acid + 2 NAD+ (R06848, EC 1.3.1.32). Catalysed by maleylacetate reductase: RTG05_07335.
  4-Chlorocatechol => 3-Chloro-cis,cis-muconate. 4-Chlorocatechol + Oxygen <=> 3-Chloro-cis,cis-muconate (R04258, EC 1.13.11.1). Catalysed by catechol 1,2-dioxygenase: catA (RTG05_07285).
  Tetrachlorocatechol => Tetrachloro-cis,cis-muconate. Tetrachlorocatechol + Oxygen <=> Tetrachloro-cis,cis-muconate (R09134, EC 1.13.11.1). Catalysed by catechol 1,2-dioxygenase: catA.
  2,3,5-Trichloromaleylacetate => 2,4-Dichloro-3-oxoadipate. 2,3,5-Trichloromaleylacetate + 2 NADH + 2 H+ <=> 2,4-Dichloro-3-oxoadipate + 2 NAD+ + Hydrochloric acid (R09137, EC 1.3.1.32). Catalysed by maleylacetate reductase: RTG05_07335.
  2,3,5-Trichloromaleylacetate => 2,4-Dichloro-3-oxoadipate. 2,3,5-Trichloromaleylacetate + 2 NADPH + 2 H+ <=> 2,4-Dichloro-3-oxoadipate + 2 NADP+ + Hydrochloric acid (R09138, EC 1.3.1.32). Catalysed by maleylacetate reductase: RTG05_07335.
